Organism: Eucalyptus grandis
Source: MapMan bin assignment (PLAZA 5.0)

Genes assigned to this bin (2):
- LOC104450026 (uncharacterized LOC104450026)
- LOC104426095 (uncharacterized LOC104426095)

MapMan bin: Multi-process regulation > Programmed Cell Death (PCD) system > PCD regulatory factor (ILP)
Identifier: 27.2.10
Parent bin: Multi-process regulation > Programmed Cell Death (PCD) system
